A KEGG organism pathway
Organism: Carboxydocella thermautotrophica (Prokaryotes > Bacteria > Clostridia > Carboxydocella)
Derived from the reference map by orthology, which does not show that the pathway is active here.
Only part of this genome's gene assignments is listed here.

Reactions:
  (S)-3-Hydroxyhexadecanoyl-CoA <=> 3-Oxopalmitoyl-CoA. (S)-3-Hydroxyhexadecanoyl-CoA + NAD+ <=> 3-Oxopalmitoyl-CoA + NADH + H+ (R04737, EC 1.1.1.35). Catalysed by 3-hydroxyacyl-CoA dehydrogenase: CFE_1049.
  3-Oxopalmitoyl-CoA <=> Tetradecanoyl-CoA + Acetyl-CoA. Tetradecanoyl-CoA + Acetyl-CoA <=> CoA + 3-Oxopalmitoyl-CoA (R03991, EC 2.3.1.16). Catalysed by acetyl-CoA acyltransferase: CFE_1050.
  (S)-3-Hydroxytetradecanoyl-CoA <=> 3-Oxotetradecanoyl-CoA. (S)-3-Hydroxytetradecanoyl-CoA + NAD+ <=> 3-Oxotetradecanoyl-CoA + NADH (R04739, EC 1.1.1.35). Catalysed by 3-hydroxyacyl-CoA dehydrogenase: CFE_1049.
  3-Oxotetradecanoyl-CoA <=> Lauroyl-CoA + Acetyl-CoA. Lauroyl-CoA + Acetyl-CoA <=> CoA + 3-Oxotetradecanoyl-CoA (R03858, EC 2.3.1.16). Catalysed by acetyl-CoA acyltransferase: CFE_1050.
  (S)-3-Hydroxydodecanoyl-CoA <=> 3-Oxododecanoyl-CoA. (S)-3-Hydroxydodecanoyl-CoA + NAD+ <=> 3-Oxododecanoyl-CoA + NADH + H+ (R04741, EC 1.1.1.35). Catalysed by 3-hydroxyacyl-CoA dehydrogenase: CFE_1049.
  3-Oxododecanoyl-CoA <=> Decanoyl-CoA + Acetyl-CoA. Decanoyl-CoA + Acetyl-CoA <=> CoA + 3-Oxododecanoyl-CoA (R04742, EC 2.3.1.16). Catalysed by acetyl-CoA acyltransferase: CFE_1050.
  (S)-Hydroxydecanoyl-CoA <=> 3-Oxodecanoyl-CoA. (S)-Hydroxydecanoyl-CoA + NAD+ <=> 3-Oxodecanoyl-CoA + NADH + H+ (R04743, EC 1.1.1.35). Catalysed by 3-hydroxyacyl-CoA dehydrogenase: CFE_1049.
  3-Oxodecanoyl-CoA <=> Octanoyl-CoA + Acetyl-CoA. Octanoyl-CoA + Acetyl-CoA <=> CoA + 3-Oxodecanoyl-CoA (R03778, EC 2.3.1.16). Catalysed by acetyl-CoA acyltransferase: CFE_1050.
  (S)-3-Hydroxyoctanoyl-CoA <=> 3-Oxooctanoyl-CoA. (S)-3-Hydroxyoctanoyl-CoA + NAD+ <=> 3-Oxooctanoyl-CoA + NADH + H+ (R04745, EC 1.1.1.35). Catalysed by 3-hydroxyacyl-CoA dehydrogenase: CFE_1049.
  3-Oxooctanoyl-CoA <=> Hexanoyl-CoA + Acetyl-CoA. Hexanoyl-CoA + Acetyl-CoA <=> CoA + 3-Oxooctanoyl-CoA (R04747, EC 2.3.1.16). Catalysed by acetyl-CoA acyltransferase: CFE_1050.
  Hexanoyl-CoA => trans-Hex-2-enoyl-CoA. Hexanoyl-CoA + FAD <=> trans-Hex-2-enoyl-CoA + FADH2 (R04751, EC 1.3.8.1). Catalysed by butyryl-CoA dehydrogenase: CFE_1422.
  (S)-Hydroxyhexanoyl-CoA <=> 3-Oxohexanoyl-CoA. (S)-Hydroxyhexanoyl-CoA + NAD+ <=> 3-Oxohexanoyl-CoA + NADH + H+ (R04748, EC 1.1.1.35). Catalysed by 3-hydroxyacyl-CoA dehydrogenase: CFE_1049.
  3-Oxohexanoyl-CoA <=> Butanoyl-CoA + Acetyl-CoA. Acetyl-CoA + Butanoyl-CoA <=> CoA + 3-Oxohexanoyl-CoA (R01177, EC 2.3.1.16, 2.3.1.9). Catalysed by acetyl-CoA C-acetyltransferase: CFE_1418; acetyl-CoA acyltransferase: CFE_1050.
  Butanoyl-CoA => Crotonoyl-CoA. Butanoyl-CoA + FAD <=> FADH2 + Crotonoyl-CoA (R01175, EC 1.3.8.1). Catalysed by butyryl-CoA dehydrogenase: CFE_1422.
  (S)-3-Hydroxybutanoyl-CoA <=> Acetoacetyl-CoA. (S)-3-Hydroxybutanoyl-CoA + NAD+ <=> Acetoacetyl-CoA + NADH + H+ (R01975, EC 1.1.1.35). Catalysed by 3-hydroxyacyl-CoA dehydrogenase: CFE_1049.
  Acetoacetyl-CoA <=> Acetyl-CoA. 2 Acetyl-CoA <=> CoA + Acetoacetyl-CoA (R00238, EC 2.3.1.16, 2.3.1.9). Catalysed by acetyl-CoA C-acetyltransferase: CFE_1418; acetyl-CoA acyltransferase: CFE_1050.
  Primary alcohol <=> Aldehyde. Primary alcohol + NAD+ <=> Aldehyde + NADH + H+ (R00623, EC 1.1.1.1). Catalysed by alcohol dehydrogenase: CFE_2340.

This pathway is Fatty acid degradation - Carboxydocella thermautotrophica.
KEGG pathway cthm00071
Class: Metabolism > Lipid metabolism
